Organism: Avicennia marina
Source: MapMan bin assignment (PLAZA 5.0)

Genes assigned to this bin (1):
- MSTRG.21410

MapMan bin: Cell cycle organisation > DNA replication > endoreduplication > somatic DNA topoisomerase VI complex > subunit TOP6B
Identifier: 13.2.6.1.2
Parent bin: Cell cycle organisation > DNA replication > endoreduplication > somatic DNA topoisomerase VI complex
